# Fatty acid degradation - Segatella baroniae
KEGG pathway sbao00071
Organism: Segatella baroniae (Prokaryotes > Bacteria > Bacteroidota > Segatella)
The steps and any description are KEGG's general ones. This genome's genes are matched to them by orthology.
Only part of this genome's gene assignments is listed here.
Class: Metabolism > Lipid metabolism

## Reactions
- Hexadecanoic acid <=> Palmitoyl-CoA. ATP + Hexadecanoic acid + CoA <=> AMP + Palmitoyl-CoA + Diphosphate (R01280, EC 6.2.1.3). Catalysed by long-chain-fatty-acid---CoA ligase: L6469_04880.

## Modules complete in this genome
- beta-Oxidation, acyl-CoA synthesis (M00086)
